Campylobacter jejuni 32488

Carbohydrate-active enzymes of this genome, by CAZy family (locus or protein name [GenBank protein]).
Taxonomy ID: 1338035
Lineage: cellular organisms; Bacteria; Pseudomonadati; Campylobacterota; Epsilonproteobacteria; Campylobacterales; Campylobacteraceae; Campylobacter; Campylobacter jejuni
Glycoside Hydrolases (GH) in 3 proteins; GlycosylTransferases (GT) in 25 proteins; Carbohydrate Esterases (CE) in 1 proteins; Carbohydrate-Binding Modules (CBM) in 2 proteins

GH23
  M635_08500 [AGQ95478.1]
GH23+CBM50
  M635_07575 [AGQ95329.1]
GHnc
  M635_03325 [AGQ94653.1]
GT2
  M635_01425 [AGQ94364.1]
  M635_01395 [AGQ94363.1]
  M635_02885 [AGQ95673.1]
  M635_01345 [AGQ94357.1]
  M635_02980 [AGQ95681.1]
  M635_01385 [AGQ95596.1]
GT2+CBM47
  M635_02875 [AGQ95671.1]
GT2+GT2
  M635_01380 [AGQ95595.1]
GT4
  M635_01330 [AGQ94354.1]
  M635_01340 [AGQ94356.1]
  M635_01350 [AGQ94358.1]
GT9
  M635_01370 [AGQ94361.1]
  M635_01430 [AGQ94365.1]
GT19
  M635_05715 [AGQ95761.1]
GT28
  M635_00660 [AGQ94275.1]
GT30
  M635_07865 [AGQ95373.1]
GT42
  M635_01400 [AGQ95598.1]
GT51
  M635_06905 [AGQ95803.1]
GT66
  M635_01335 [AGQ94355.1]
GT82
  M635_01390 [AGQ95597.1]
GT107+GT107
  M635_02745 [AGQ94571.1]
GT119
  M635_02095 [AGQ94487.1]
  M635_00655 [AGQ94274.1]
GTnc
  M635_02250 [AGQ94508.1]
  M635_02890 [AGQ95674.1]
CE11
  M635_05005 [AGQ94916.1]